L-arginine biosynthesis in Palleronia marisminoris

Class: Amino-acid biosynthesis. Proteins placed by automatic annotation (unreviewed entries).

Sub-pathway: N(2)-acetyl-L-ornithine from L-glutamate
Step 1 of 4: amino-acid N-acetyltransferase (EC 2.3.1.1); glutamate N-acetyltransferase (EC 2.3.1.35). Genes: argJ (PAM7066_02380, A0A1Y5SZN8)
  L-glutamate + acetyl-CoA = N-acetyl-L-glutamate + CoA + H(+) [RHEA:24292]
  N(2)-acetyl-L-ornithine + L-glutamate = N-acetyl-L-glutamate + L-ornithine [RHEA:15349]
Step 2 of 4: acetylglutamate kinase (EC 2.7.2.8). Genes: argB (PAM7066_02663, A0A1Y5T4A0)
  N-acetyl-L-glutamate + ATP = N-acetyl-L-glutamyl 5-phosphate + ADP [RHEA:14629]
Step 3 of 4: N-acetyl-gamma-glutamyl-phosphate reductase (EC 1.2.1.38). Genes: argC (PAM7066_00482, A0A1Y5RHH3)
  N-acetyl-L-glutamate 5-semialdehyde + phosphate + NADP(+) = N-acetyl-L-glutamyl 5-phosphate + NADPH + H(+) [RHEA:21588]
Step 4 of 4: acetylornithine transaminase (EC 2.6.1.11). Genes: argD (PAM7066_00900, A0A1Y5RTZ6)
  N(2)-acetyl-L-ornithine + 2-oxoglutarate = N-acetyl-L-glutamate 5-semialdehyde + L-glutamate [RHEA:18049]

Sub-pathway: carbamoyl phosphate from bicarbonate
Step 1 of 1: carbamoyl-phosphate synthase (glutamine-hydrolyzing) (EC 6.3.5.5). Genes: carA (PAM7066_01654, A0A1Y5SFB9)
  hydrogencarbonate + L-glutamine + 2 ATP + H2O = carbamoyl phosphate + L-glutamate + 2 ADP + phosphate + 2 H(+) [RHEA:18633]
  L-glutamine + H2O = L-glutamate + NH4(+) [RHEA:15889]
Step 1 of 1: carbamoyl-phosphate synthase (glutamine-hydrolyzing) (EC 6.3.5.5); carbamoyl-phosphate synthase (ammonia) (EC 6.3.4.16). Genes: carB (PAM7066_02628, A0A1Y5T6Z4)
  hydrogencarbonate + L-glutamine + 2 ATP + H2O = carbamoyl phosphate + L-glutamate + 2 ADP + phosphate + 2 H(+) [RHEA:18633]
  hydrogencarbonate + NH4(+) + 2 ATP = carbamoyl phosphate + 2 ADP + phosphate + 2 H(+) [RHEA:18029]

Sub-pathway: L-arginine from L-ornithine and carbamoyl phosphate
Step 2 of 3: argininosuccinate synthase (EC 6.3.4.5). Genes: argG (PAM7066_02303, A0A1Y5T0B7)
  L-citrulline + L-aspartate + ATP = 2-(N(omega)-L-arginino)succinate + AMP + diphosphate + H(+) [RHEA:10932]
Step 3 of 3: argininosuccinate lyase (EC 4.3.2.1). Genes: argH1 (PAM7066_02127, A0A1Y5SV32)
  2-(N(omega)-L-arginino)succinate = fumarate + L-arginine [RHEA:24020]
